Pathway: Methane metabolism - Venatoribacter cucullus
KEGG pathway vcw00680
Organism: Venatoribacter cucullus (Prokaryotes > Bacteria > other Gammaproteobacteria > Venatoribacter)
Derived from the reference map by orthology, which does not show that the pathway is active here.
Class: Metabolism > Energy metabolism

[Serine biosynthesis, glycerate-3P => serine (module M00020, complete in this genome)]
Step 1: 3-Phospho-D-glycerate => 3-Phosphonooxypyruvate. 3-Phospho-D-glycerate + NAD+ <=> 3-Phosphonooxypyruvate + NADH + H+ (R01513, EC 1.1.1.95). Catalysed by D-3-phosphoglycerate dehydrogenase / 2-oxoglutarate reductase: serA (GJQ55_11890).
Step 2: 3-Phosphonooxypyruvate => O-Phospho-L-serine. O-Phospho-L-serine + 2-Oxoglutarate <=> 3-Phosphonooxypyruvate + L-Glutamate (R04173, EC 2.6.1.52). Catalysed by phosphoserine aminotransferase: serC (GJQ55_04950).
Step 3: O-Phospho-L-serine => L-Serine. O-Phospho-L-serine + H2O <=> L-Serine + Orthophosphate (R00582, EC 3.1.3.3). Catalysed by phosphoserine phosphatase: serB (GJQ55_01755); phosphoserine / homoserine phosphotransferase: thrH (GJQ55_06485).

[Formaldehyde assimilation, xylulose monophosphate pathway (module M00344, partly present)]
Step 1: Formaldehyde => Glycerone. Reaction R01440. No gene is listed for this step.
Step 2: Glycerone => Glycerone phosphate. Reaction R01011. No gene is listed for this step.
Step 3: Glycerone phosphate <=> D-Fructose 1,6-bisphosphate. D-Fructose 1,6-bisphosphate <=> Glycerone phosphate + D-Glyceraldehyde 3-phosphate (R01068, EC 4.1.2.13). Catalysed by fructose-bisphosphate aldolase, class II: fba (GJQ55_11480).
Step 4: D-Fructose 1,6-bisphosphate => D-Fructose 6-phosphate. D-Fructose 1,6-bisphosphate + H2O <=> D-Fructose 6-phosphate + Orthophosphate (R00762, EC 3.1.3.11). Catalysed by fructose-1,6-bisphosphatase I: GJQ55_02780.

[Further reactions]
  Glycine => L-Serine. 5,10-Methylenetetrahydrofolate + Glycine + H2O <=> Tetrahydrofolate + L-Serine (R00945, EC 2.1.2.1). Catalysed by glycine hydroxymethyltransferase: GJQ55_01690.
  2-Phospho-D-glycerate <=> Phosphoenolpyruvate. 2-Phospho-D-glycerate <=> Phosphoenolpyruvate + H2O (R00658, EC 4.2.1.11). Catalysed by enolase 1/2/3: GJQ55_11060.
  Phosphoenolpyruvate => Oxaloacetate. Orthophosphate + Oxaloacetate <=> H2O + Phosphoenolpyruvate + CO2 (R00345, EC 4.1.1.31). Catalysed by phosphoenolpyruvate carboxylase: GJQ55_10035.
  Acetate <=> Acetyl phosphate. ATP + Acetate <=> ADP + Acetyl phosphate (R00315, EC 2.7.2.1). Catalysed by acetate kinase: GJQ55_04900.
  Acetyl phosphate <=> Acetyl-CoA. Acetyl-CoA + Orthophosphate <=> CoA + Acetyl phosphate (R00230, EC 2.3.1.8). Catalysed by phosphate acetyltransferase: GJQ55_07190; phosphate acetyltransferase: GJQ55_04895.
  Acetate <=> Acetyl-CoA. ATP + Acetate + CoA <=> AMP + Diphosphate + Acetyl-CoA (R00235, EC 6.2.1.1). Catalysed by acetyl-CoA synthetase: acs (GJQ55_09015).
  L-Serine => 5,10-Methylenetetrahydromethanopterin. L-Serine + 5,6,7,8-Tetrahydromethanopterin <=> 5,10-Methylenetetrahydromethanopterin + Glycine + H2O (R09099, EC 2.1.2.1). Catalysed by glycine hydroxymethyltransferase: GJQ55_01690.
  2-Phospho-D-glycerate <=> 3-Phospho-D-glycerate (R01518, EC 5.4.2.12). Catalysed by 2,3-bisphosphoglycerate-independent phosphoglycerate mutase: GJQ55_02050.
  Pyruvate => Phosphoenolpyruvate. ATP + Pyruvate + H2O <=> AMP + Phosphoenolpyruvate + Orthophosphate (R00199, EC 2.7.9.2). Catalysed by pyruvate, water dikinase: ppsA (GJQ55_06530).
  S-(Hydroxymethyl)glutathione => S-Formylglutathione. S-(Hydroxymethyl)glutathione + NAD+ <=> S-Formylglutathione + NADH + H+ (R06983, EC 1.1.1.284). Catalysed by S-(hydroxymethyl)glutathione dehydrogenase / alcohol dehydrogenase: GJQ55_08765.
  S-Formylglutathione => Formate. S-Formylglutathione + H2O <=> Formate + Glutathione (R00527, EC 3.1.2.12). Catalysed by S-formylglutathione hydrolase: fghA (GJQ55_08760).

[Modules complete in this genome]
  Serine biosynthesis, glycerate-3P => serine (M00020)
